Regulon: LOC107432035 targets
Species: Ziziphus jujuba
Database: PlantRegMap
Product: putative homeobox-leucine zipper protein ATHB-51
Method: promoter scan with the factor's binding motif, no further support

Genes with the motif in their promoter (356):
LOC107417607, LOC107430219, LOC107416392, LOC107413548, LOC107435117, LOC107434740, LOC107421984, LOC107423818, LOC107425775, LOC107420620, LOC107420120, LOC107429645, LOC107417811, LOC107409018, LOC107411806, LOC107411835, LOC107422608, LOC107412628, LOC107405298, LOC107426966, LOC107425788, LOC107404790, LOC107425715, LOC107405602, LOC107421540,
LOC107403570, LOC107413306, LOC107430576, LOC107405691, LOC107431944, LOC107410404, LOC107414593, LOC107417556, LOC107419480, LOC107422797, LOC107426520, LOC107422090, LOC107424610, LOC107411758, LOC107408303, LOC107427546, LOC107412437, LOC107417986, LOC107412214, LOC107414457, LOC107418966, LOC107420473, LOC107408991, LOC107414129, TRNAS-CGA,
LOC107432175, LOC107431893, LOC107420645, LOC107409052, LOC107427920, LOC107412611, LOC107422790, LOC107426062, LOC107424477, LOC107408066, LOC107420506, LOC107408660, LOC107416373, TRNAA-AGC, LOC107426629, LOC107413974, LOC107423470, LOC107428743, LOC107403457, LOC107412065, LOC107413147, LOC107429490, LOC107430898, LOC107415142, LOC107424302,
LOC107418192, LOC107415253, LOC107405644, LOC107414406, LOC107431895, LOC107417995, LOC107433861, LOC107411587, LOC107416889, LOC107426204, LOC107420603, LOC107429584, LOC107404617, LOC107434492, LOC107409615, LOC107412370, LOC107421860, LOC107419412, LOC107429331, LOC107432108, LOC107407511, LOC107428529, LOC107435582, LOC107429470, LOC107420525,
LOC107410574, LOC107405465, LOC107433553, LOC107428309, LOC107412123, LOC107405857, LOC107425515, LOC107422822, LOC107434914, LOC107407988, LOC107415200, LOC107417044, LOC107413836, LOC107434522, LOC107422425, LOC107426376, LOC107417137, LOC107430253, LOC107410648, LOC107412105, LOC107417750, LOC107424456, LOC107426344, LOC107426217, LOC107432163,
LOC107436000, LOC107418998, LOC107405109, LOC107432636, LOC107412544, LOC107426942, LOC107435107, LOC107431028, LOC107406573, LOC107419213, LOC107418898, LOC107425720, LOC107417825, LOC107413782, LOC107417924, LOC107434913, LOC107425737, LOC107410854, LOC107433287, LOC107406643, LOC107435249, TRNAR-UCG, LOC107432613, LOC107422468, LOC107422741,
LOC107421915, LOC107431196, LOC107431155, LOC107403487, LOC107416874, LOC107416677, LOC107421994, LOC107409292, LOC107419938, LOC107415143, LOC107430359, LOC107405475, LOC107415305, LOC107431514, LOC107407861, LOC107417651, LOC107428627, LOC107409005, LOC107417920, LOC107420261, LOC107415738, LOC107410334, LOC107420865, LOC107429735, LOC107432236,
LOC107413148, LOC107413024, LOC107407011, LOC107434063, LOC107430062, LOC107421291, LOC107416351, LOC107404219, LOC107403837, LOC107422088, LOC107434658, LOC107430953, LOC107412211, LOC107405476, LOC107427080, LOC107414867, LOC107410467, LOC107425154, LOC107415807, LOC107406079, LOC107432502, LOC107404319, LOC107414315, LOC107426215, LOC107419435,
LOC107422409, LOC107425705, LOC107416955, LOC107414558, LOC107411594, LOC107434915, LOC107433419, LOC107416951, LOC107411313, LOC107431715, LOC107416190, LOC107423455, LOC107422523, LOC107415922, LOC107410869, LOC107403458, LOC107412438, LOC107412186, LOC107431837, LOC107434391, LOC107428260, LOC107405473, LOC107423091, LOC107423315, LOC107403981,
LOC107428917, LOC107426032, LOC107420615, LOC107422966, LOC107412722, LOC107435275, LOC107412322, LOC107423922, LOC107415958, LOC107403319, LOC107426678, LOC107432733, LOC107417987, LOC107426145, LOC107415400, LOC107426926, LOC107418127, LOC107407689, LOC107429337, LOC107432947, LOC107428630, LOC107433498, LOC107410735, LOC107424615, LOC107412371,
LOC107420298, LOC107415697, LOC107406431, LOC107426205, LOC107429141, LOC107415489, LOC107403376, LOC107421655, LOC107430687, LOC107420043, LOC107409827, LOC107404204, LOC107405036, LOC107424903, LOC107411151, LOC107422054, LOC107429828, LOC107425627, LOC107427047, LOC107410769, LOC107419298, LOC107421296, LOC107416572, LOC107405658, LOC107410890,
LOC107425736, LOC107424922, LOC107433694, LOC107425321, LOC107420469, LOC107431124, LOC107416667, LOC107431154, LOC107406202, LOC107423265, LOC107417778, LOC107406993, LOC107429812, LOC107424781, LOC107421845, LOC107428169, LOC107417729, LOC107434002, LOC107431052, LOC107405974, LOC107434891, LOC107434942, LOC107433420, LOC107420189, LOC107416165,
LOC107434344, LOC107413746, LOC107409004, LOC107414679, LOC107413516, LOC107413273, LOC107421489, LOC107431092, LOC107435899, LOC107418350, LOC107404427, LOC107428821, LOC107429743, LOC107425479, LOC107410725, LOC107417340, LOC107409254, LOC107407459, LOC107421029, LOC107414445, LOC107428861, LOC107411894, LOC107417826, LOC107432265, LOC107425566,
LOC107407970, LOC107404331, LOC107412717, LOC107430521, LOC107421708, LOC107429906, LOC107405982, LOC107416353, LOC107416450, LOC107420082, LOC107413636, LOC107405210, LOC107404300, LOC107407967, LOC107428317, LOC107417709, LOC107433693, LOC107422744, LOC107406357, LOC107414174, LOC107431786, LOC107416092, LOC107432936, LOC107421884, LOC107427463,
LOC107418164, LOC107422408, LOC107418008, LOC107423499, LOC107423823, LOC107425637
